Organism: Glycine soja. Proteins placed by automatic annotation (unreviewed entries).

Sub-pathway: D-ribose 5-phosphate from beta-D-ribopyranose
Step 2 of 2: ribokinase (EC 2.7.1.15). Genes: D0Y65_041907 (A0A445GXN3), D0Y65_031856 (A0A445IAE1), D0Y65_031857 (A0A445IAT9)
  D-ribose + ATP = D-ribose 5-phosphate + ADP + H(+) [RHEA:13697]

Pathway: D-ribose degradation (carbohydrate metabolism) in Glycine soja.
